# Carbon fixation pathways in prokaryotes - Micromonospora profundi
KEGG pathway mprn00720
Organism: Micromonospora profundi (Prokaryotes > Bacteria > Actinomycetota > Micromonospora)
Derived from the reference map by orthology, which does not show that the pathway is active here.
Only part of this genome's gene assignments is listed here.
Class: Metabolism > Energy metabolism

[Reductive citrate cycle (Arnon-Buchanan cycle) (module M00173, partly present)]
1. Acetyl-CoA => Pyruvate. 2 Reduced ferredoxin + Acetyl-CoA + CO2 + 2 H+ <=> 2 Oxidized ferredoxin + Pyruvate + CoA (R01196, EC 1.2.7.11). Catalysed by 2-oxoglutarate/2-oxoacid ferredoxin oxidoreductase subunit alpha: Q3V37_03625; 2-oxoglutarate/2-oxoacid ferredoxin oxidoreductase subunit beta: Q3V37_03630.
2. Pyruvate => Phosphoenolpyruvate. ATP + Pyruvate + Orthophosphate <=> AMP + Phosphoenolpyruvate + Diphosphate (R00206, EC 2.7.9.1). Catalysed by pyruvate, orthophosphate dikinase: ppdK (Q3V37_13835).
3. Phosphoenolpyruvate => Oxaloacetate. Orthophosphate + Oxaloacetate <=> H2O + Phosphoenolpyruvate + CO2 (R00345, EC 4.1.1.31). Catalysed by phosphoenolpyruvate carboxylase: ppc (Q3V37_02620).
4. Oxaloacetate => (S)-Malate. (S)-Malate + NAD+ <=> Oxaloacetate + NADH + H+ (R00342, EC 1.1.1.37). Catalysed by malate dehydrogenase: Q3V37_11055.
5. (S)-Malate <=> Fumarate. (S)-Malate <=> Fumarate + H2O (R01082, EC 4.2.1.2). Catalysed by fumarate hydratase, class I: Q3V37_08895; fumarate hydratase, class II: Q3V37_08910.
6. Fumarate <=> Succinate. Quinone + Succinate <=> Hydroquinone + Fumarate (R02164, EC 1.3.5.1). Catalysed by succinate dehydrogenase flavoprotein subunit: Q3V37_11220, Q3V37_27725; succinate dehydrogenase iron-sulfur subunit: Q3V37_11215, Q3V37_27730; succinate dehydrogenase cytochrome b subunit: Q3V37_27720.
7. Succinate => Succinyl-CoA. ATP + Succinate + CoA <=> ADP + Orthophosphate + Succinyl-CoA (R00405, EC 6.2.1.5). Catalysed by succinyl-CoA synthetase alpha subunit: sucD (Q3V37_10990); succinyl-CoA synthetase beta subunit: sucC (Q3V37_10985).
8. Succinyl-CoA => 2-Oxoglutarate. 2 Reduced ferredoxin + Succinyl-CoA + CO2 + 2 H+ <=> 2 Oxidized ferredoxin + 2-Oxoglutarate + CoA (R01197, EC 1.2.7.11, 1.2.7.3). Catalysed by 2-oxoglutarate/2-oxoacid ferredoxin oxidoreductase subunit alpha: Q3V37_03625; 2-oxoglutarate/2-oxoacid ferredoxin oxidoreductase subunit beta: Q3V37_03630.
9. 2-Oxoglutarate => Isocitrate. Isocitrate + NADP+ <=> 2-Oxoglutarate + CO2 + NADPH + H+ (R00267, EC 1.1.1.42). Catalysed by isocitrate dehydrogenase: Q3V37_11065.
10. Isocitrate => cis-Aconitate. Isocitrate <=> cis-Aconitate + H2O (R01900, EC 4.2.1.3). Catalysed by aconitate hydratase: Q3V37_16840.
11. cis-Aconitate => Citrate. Citrate <=> cis-Aconitate + H2O (R01325, EC 4.2.1.3). Catalysed by aconitate hydratase: Q3V37_16840.
12. Citrate => (3S)-Citryl-CoA. Reaction R01322.
13. (3S)-Citryl-CoA => Oxaloacetate + Acetyl-CoA. Reaction R00354.

[Further reactions]
- Acetyl-CoA => Malonyl-CoA. ATP + Acetyl-CoA + HCO3- <=> ADP + Orthophosphate + Malonyl-CoA (R00742, EC 6.4.1.2). Catalysed by acetyl-CoA carboxylase, biotin carboxylase subunit: Q3V37_06760, Q3V37_22765; acetyl-CoA carboxylase biotin carboxyl carrier protein: Q3V37_11665, Q3V37_22770.
- (S)-Methylmalonyl-CoA => (R)-Methylmalonyl-CoA. (R)-Methylmalonyl-CoA <=> (S)-Methylmalonyl-CoA (R02765, EC 5.1.99.1). Catalysed by methylmalonyl-CoA/ethylmalonyl-CoA epimerase: mce (Q3V37_12420).
- (R)-Methylmalonyl-CoA <=> Succinyl-CoA (R00833, EC 5.4.99.2). Catalysed by methylmalonyl-CoA mutase: scpA (Q3V37_25245), Q3V37_25250; methylmalonyl-CoA mutase, N-terminal domain: Q3V37_02945.
- Acetoacetyl-CoA => Acetyl-CoA. 2 Acetyl-CoA <=> CoA + Acetoacetyl-CoA (R00238, EC 2.3.1.9). Catalysed by acetyl-CoA C-acetyltransferase: Q3V37_02460, Q3V37_04275, Q3V37_12425, Q3V37_18240, Q3V37_19095, Q3V37_19205, Q3V37_28855.
- 10-Formyltetrahydrofolate => 5,10-Methenyltetrahydrofolate. 5,10-Methenyltetrahydrofolate + H2O <=> 10-Formyltetrahydrofolate + H+ (R01655, EC 3.5.4.9). Catalysed by methylenetetrahydrofolate dehydrogenase (NADP+) / methenyltetrahydrofolate cyclohydrolase: Q3V37_11050.
- 5,10-Methenyltetrahydrofolate => 5,10-Methylenetetrahydrofolate. 5,10-Methylenetetrahydrofolate + NADP+ <=> 5,10-Methenyltetrahydrofolate + NADPH (R01220, EC 1.5.1.5). Catalysed by methylenetetrahydrofolate dehydrogenase (NADP+) / methenyltetrahydrofolate cyclohydrolase: Q3V37_11050.
- 5,10-Methylenetetrahydrofolate => 5-Methyltetrahydrofolate. 5-Methyltetrahydrofolate + NAD+ <=> 5,10-Methylenetetrahydrofolate + NADH + H+ (R07168, EC 1.5.1.54). Catalysed by methylenetetrahydrofolate reductase (NADH): metF (Q3V37_15765).
- Acetyl-CoA <=> Acetyl phosphate. Acetyl-CoA + Orthophosphate <=> CoA + Acetyl phosphate (R00230, EC 2.3.1.8). Catalysed by phosphate acetyltransferase: pta (Q3V37_11800).
- Acetate => Acetyl-CoA. ATP + Acetate + CoA <=> AMP + Diphosphate + Acetyl-CoA (R00235, EC 6.2.1.1). Catalysed by acetyl-CoA synthetase: acs (Q3V37_05065).
